# D-Amino acid metabolism - Gallibacterium salpingitidis
KEGG pathway gss00470
Organism: Gallibacterium salpingitidis (Prokaryotes > Bacteria > other Gammaproteobacteria > Gallibacterium)
Derived from the reference map by orthology, which does not show that the pathway is active here.
Class: Metabolism > Metabolism of other amino acids

## Reactions
  L-Arginine <=> D-Arginine (R00567, EC 5.1.1.10). Catalysed by amino-acid racemase: NYR30_09165.
  L-Alanine <=> D-Alanine (R00401, EC 5.1.1.1). Catalysed by alanine racemase: alr (NYR30_02160).
  D-Alanine => D-Alanyl-D-alanine. ATP + 2 D-Alanine <=> ADP + Orthophosphate + D-Alanyl-D-alanine (R01150, EC 6.3.2.4). Catalysed by D-alanine-D-alanine ligase: NYR30_07770.
  L-Glutamine <=> D-Glutamine (R00579, EC 5.1.1.10). Catalysed by amino-acid racemase: NYR30_09165.
  D-Glutamate => UDP-N-acetylmuramoyl-L-alanyl-D-glutamate. ATP + UDP-N-acetylmuramoyl-L-alanine + D-Glutamate <=> ADP + Orthophosphate + UDP-N-acetylmuramoyl-L-alanyl-D-glutamate (R02783, EC 6.3.2.9). Catalysed by UDP-N-acetylmuramoylalanine--D-glutamate ligase: murD (NYR30_07790).
  L-Glutamate <=> D-Glutamate (R00260, EC 5.1.1.3). Catalysed by glutamate racemase: murI (NYR30_10490).
  L-Serine <=> D-Serine (R00589, EC 5.1.1.10). Catalysed by amino-acid racemase: NYR30_09165.
  L-Ornithine <=> D-Ornithine (R00672, EC 5.1.1.10). Catalysed by amino-acid racemase: NYR30_09165.
  L-Cysteine <=> D-Cysteine (R00903, EC 5.1.1.10). Catalysed by amino-acid racemase: NYR30_09165.
  LL-2,6-Diaminoheptanedioate <=> meso-2,6-Diaminoheptanedioate (R02735, EC 5.1.1.7). Catalysed by diaminopimelate epimerase: dapF (NYR30_09480).
  meso-2,6-Diaminoheptanedioate => L-Lysine. meso-2,6-Diaminoheptanedioate <=> L-Lysine + CO2 (R00451, EC 4.1.1.20). Catalysed by diaminopimelate decarboxylase: lysA (NYR30_00935).
  L-Lysine <=> D-Lysine (R00460, EC 5.1.1.10). Catalysed by amino-acid racemase: NYR30_09165.
